Adenosylcobalamin biosynthesis in Mycobacterium parmense

Class: Cofactor biosynthesis. Proteins placed by automatic annotation (unreviewed entries).

Sub-pathway: cob(II)yrinate a,c-diamide from precorrin-2 (aerobic route)
Step 9 of 10: hydrogenobyrinic acid a,c-diamide synthase (glutamine-hydrolyzing) (EC 6.3.5.9). Genes: cobB_3 (MPRM_22530, A0A7I7YUQ3)
  hydrogenobyrinate + 2 L-glutamine + 2 ATP + 2 H2O = hydrogenobyrinate a,c-diamide + 2 L-glutamate + 2 ADP + 2 phosphate + 2 H(+) [RHEA:12544]

Sub-pathway: adenosylcobalamin from cob(II)yrinate a,c-diamide
Step 2 of 7: corrinoid adenosyltransferase (EC 2.5.1.17). Genes: MPRM_02840 (A0A7I7YPZ3)
  2 cob(II)alamin + reduced [electron-transfer flavoprotein] + 2 ATP = 2 adenosylcob(III)alamin + 2 triphosphate + oxidized [electron-transfer flavoprotein] + 3 H(+) [RHEA:28671]
  2 cob(II)yrinate a,c diamide + reduced [electron-transfer flavoprotein] + 2 ATP = 2 adenosylcob(III)yrinate a,c-diamide + 2 triphosphate + oxidized [electron-transfer flavoprotein] + 3 H(+) [RHEA:11528]
Step 5 of 7: adenosylcobinamide-phosphate guanylyltransferase (EC 2.7.7.62); adenosylcobinamide kinase (EC 2.7.1.156). Genes: cobU (MPRM_08690, A0A7I7YNZ1)
  adenosylcob(III)inamide phosphate + GTP + H(+) = adenosylcob(III)inamide-GDP + diphosphate [RHEA:22712]
  adenosylcob(III)inamide + ATP = adenosylcob(III)inamide phosphate + ADP + H(+) [RHEA:15769]
  adenosylcob(III)inamide + GTP = adenosylcob(III)inamide phosphate + GDP + H(+) [RHEA:15765]

Not placed at a step:
Other members. Genes: cobL (MPRM_11390, A0A7I7YPP7), cobK (MPRM_11370, A0A7I7YPP9), cobIJ (MPRM_11310, A0A7I7YQ11), cobH (MPRM_11300, A0A7I7YQA5), cobD (MPRM_08140, A0A7I7YRF6), cobM (MPRM_11380, A0A7I7YRJ2), cobQ (MPRM_22870, A0A7I7YT11)
